Citrate cycle (TCA cycle) in Aspergillus clavatus (strain ATCC 1007 / CBS 513.65 / DSM 816 / NCTC 3887 / NRRL 1)
Subsystem of Path2Models BMID000000141456, a genome-scale metabolic model of Aspergillus clavatus (strain ATCC 1007 / CBS 513.65 / DSM 816 / NCTC 3887 / NRRL 1). It holds 26 reactions and 37 genes.
The model assigns no subsystems; reactions are grouped by the KEGG pathway of their KEGG reaction, so a group may be only a fragment of its pathway. Arrows are two-way because the pipeline did not curate directions.

1. oxalosuccinate carboxy-lyase (2-oxoglutarate-forming) (MNXR5404_i), EC 1.1.1.41, 1.1.1.42, 4.1.1.-
   H(+) + oxalatosuccinate(3-) <=> CO(2) + 2-oxoglutarate  (intracellular)
   Genes: ACLA_036650 or ACLA_022670 or ACLA_088150
   KEGG R00268

2. R00621 (MNXR59171_i), EC 1.2.4.2
   2 H(+) + 2-oxoglutarate + Thiamine diphosphate <=> CO(2) + 3-Carboxy-1-hydroxypropyl-ThPP  (intracellular)
   Genes: kgd1 [ACLA_050720]
   KEGG R00621

3. R03316 (MNXR59473_i), EC 1.2.4.2
   [Dihydrolipoyllysine-residue succinyltransferase] S-succinyldihydrolipoyllysine + Thiamine diphosphate <=> 3-Carboxy-1-hydroxypropyl-ThPP + Enzyme N6-(lipoyl)lysine  (intracellular)
   Genes: kgd1 [ACLA_050720]
   KEGG R03316

4. R03270 (MNXR59470_i), EC 1.2.4.1
   H(+) + [Dihydrolipoyllysine-residue acetyltransferase] S-acetyldihydrolipoyllysine + Thiamine diphosphate <=> 2-Hydroxyethyl-ThPP + Enzyme N6-(lipoyl)lysine  (intracellular)
   Genes: ACLA_027590 or ACLA_060620 or ACLA_007420 or ACLA_038990 or ACLA_092730 or ACLA_099190
   KEGG R03270

5. pyruvate:thiamin diphosphate acetaldehydetransferase (decarboxylating) (MNXR59103_i), EC 1.2.4.1, 2.2.1.6, 4.1.1.1
   H(+) + H(+) + pyruvate + Thiamine diphosphate <=> CO(2) + 2-Hydroxyethyl-ThPP  (intracellular)
   Genes: ACLA_038990 or ACLA_099190 or ACLA_027590 or ACLA_060620 or ACLA_038210 or ACLA_046530 or ACLA_098730 or ACLA_007420 or ACLA_092730
   KEGG R00014

6. ATP:oxaloacetate carboxy-lyase (transphosphorylating;phosphoenolpyruvate-forming) (MNXR4383_i), EC 4.1.1.49
   CO(2) + ADP + phosphoenolpyruvate <=> ATP + oxaloacetate  (intracellular)
   Genes: acuF [ACLA_081870]
   KEGG R00341

7. acetyl-CoA:oxaloacetate C-acetyltransferase [(pro-S)-carboxymethyl-forming, ADP-phosphorylating] (MNXR389_i), EC 2.3.3.8, 4.1.3.6
   CoA + citrate + ATP <=> acetyl-CoA(4-) + oxaloacetate + ADP + phosphate  (intracellular)
   Genes: ACLA_084380 or aclA [ACLA_084390] or cit1 [ACLA_000930] or ACLA_074260 or mcsA [ACLA_096950]
   KEGG R00352

8. acetyl-CoA:enzyme N6-(dihydrolipoyl)lysine S-acetyltransferase (MNXR15075_i), EC 2.3.1.12
   dihydrolipoylprotein + acetyl-CoA(4-) <=> CoA + [Dihydrolipoyllysine-residue acetyltransferase] S-acetyldihydrolipoyllysine  (intracellular)
   Genes: ACLA_007420 or ACLA_027590 or ACLA_038990 or ACLA_060620 or ACLA_092730 or ACLA_099190
   KEGG R02569

9. acetyl-CoA:oxaloacetate C-acetyltransferase (thioester-hydrolysing) (MNXR1298_i), EC 2.3.3.1, 2.3.3.3, 4.1.3.7
   H2O + acetyl-CoA(4-) + oxaloacetate <=> H(+) + CoA + citrate  (intracellular)
   Genes: cit1 [ACLA_000930] or ACLA_074260 or mcsA [ACLA_096950] or ACLA_084380 or aclA [ACLA_084390]
   KEGG R00351

10. citrate hydro-lyase (cis-aconitate-forming) (MNXR443_i), EC 4.2.1.3, 4.2.1.4
   H2O + cis-aconitate(3-) <=> citrate  (intracellular)
   Genes: ACLA_027760 or acoA [ACLA_086180]
   KEGG R01325

11. pyruvate:ferredoxin 2-oxidoreductase (CoA-acetylating) (MNXR56605_i), EC 1.2.7.-, 1.2.7.1
   H(+) + CO(2) + reduced ferredoxin + acetyl-CoA(4-) <=> CoA + oxidized ferredoxin + pyruvate  (intracellular)
   Genes: ACLA_007420 or ACLA_027590 or ACLA_060620 or ACLA_092730
   KEGG R01196

12. 2-oxoglutarate:ferredoxin oxidoreductase (decarboxylating) (MNXR3972_i), EC 1.2.7.3
   2 H(+) + CO(2) + 2 reduced ferredoxin + succinyl-CoA(5-) <=> CoA + 2 oxidized ferredoxin + 2-oxoglutarate  (intracellular)
   Genes: ACLA_033390 or kgd1 [ACLA_050720] or ACLA_092730
   KEGG R01197

13. Isocitrate:NAD+ oxidoreductase (decarboxylating) (MNXR31728_i), EC 1.1.1.286, 1.1.1.41
   NAD(+) + isocitrate(3-) <=> NADH(2-) + CO(2) + 2-oxoglutarate  (intracellular)
   Genes: ACLA_022670 or ACLA_088150 or ACLA_036650
   KEGG R00709

14. GTP:oxaloacetate carboxy-lyase (adding GTP;phosphoenolpyruvate-forming) (MNXR55831_i), EC 4.1.1.32
   H(+) + oxaloacetate + GTP <=> CO(2) + GDP(2-) + phosphoenolpyruvate  (intracellular)
   Genes: acuF [ACLA_081870]
   KEGG R00431

15. ITP:oxaloacetate carboxy-lyase (adding ITP; phosphoenolpyruvate-forming) (MNXR57656_i), EC 4.1.1.32, 4.1.1.49
   H(+) + CO(2) + phosphoenolpyruvate + IDP <=> ITP(3-) + oxaloacetate  (intracellular)
   Genes: acuF [ACLA_081870]
   KEGG R00726

16. Succinate:CoA ligase (IDP-forming) (MNXR59181_i), EC 6.2.1.4
   H(+) + phosphate + IDP + succinyl-CoA(5-) <=> CoA + succinate(2-) + ITP(3-)  (intracellular)
   Genes: ACLA_009460 or ACLA_024680 or ACLA_053840 or ACLA_078590
   KEGG R00727

17. Succinate:CoA ligase (ADP-forming) (MNXR4958_i), EC 6.2.1.4, 6.2.1.5
   ADP + phosphate + succinyl-CoA(5-) <=> CoA + succinate(2-) + ATP  (intracellular)
   Genes: ACLA_009460 or ACLA_024680 or ACLA_053840 or ACLA_078590
   KEGG R00405

18. Succinate:CoA ligase (GDP-forming) (MNXR55927_i), EC 6.2.1.4
   H(+) + CoA + succinate(2-) + GTP <=> GDP(2-) + phosphate + succinyl-CoA(5-)  (intracellular)
   Genes: ACLA_009460 or ACLA_024680 or ACLA_053840 or ACLA_078590
   KEGG R00432

19. succinyl-CoA:enzyme N6-(dihydrolipoyl)lysine S-succinyltransferase (MNXR15076_i), EC 2.3.1.61
   dihydrolipoylprotein + succinyl-CoA(5-) <=> CoA + [Dihydrolipoyllysine-residue succinyltransferase] S-succinyldihydrolipoyllysine  (intracellular)
   Genes: ACLA_033390 or kgd1 [ACLA_050720] or ACLA_092730
   KEGG R02570

20. Succinate:ubiquinone oxidoreductase (MNXR35686_i), EC 1.3.5.1
   succinate(2-) + Ubiquinone <=> Ubiquinol + fumarate(2-)  (intracellular)
   Genes: ACLA_010860 or sdh2 [ACLA_013460] or ACLA_019770 or ACLA_035740
   KEGG R02164

21. (S)-malate hydro-lyase (fumarate-forming) (MNXR2338_i), EC 4.2.1.2
   H2O + fumarate(2-) <=> (S)-malate  (intracellular)
   Genes: ACLA_098000
   KEGG R01082

22. (S)-malate:NAD+ oxidoreductase (MNXR3464_i), EC 1.1.1.299, 1.1.1.37, 1.1.1.38
   H(+) + NADH(2-) + oxaloacetate <=> NAD(+) + (S)-malate  (intracellular)
   Genes: ACLA_007430 or ACLA_095320
   KEGG R00342

23. enzyme N6-(dihydrolipoyl)lysine:NAD+ oxidoreductase (MNXR60456_i), EC 1.8.1.4
   H(+) + NADH(2-) + Enzyme N6-(lipoyl)lysine <=> dihydrolipoylprotein + NAD(+)  (intracellular)
   Genes: ACLA_092730 or ACLA_033390 or kgd1 [ACLA_050720] or ACLA_051040 or ACLA_062990 or ACLA_083580 or ACLA_007420 or ACLA_027590 or ACLA_038990 or ACLA_060620 or ACLA_099190
   KEGG R07618

24. Pyruvate:carbon-dioxide ligase (ADP-forming) (MNXR4112_i), EC 6.4.1.1
   pyruvate + ATP + bicarbonate <=> H(+) + oxaloacetate + ADP + phosphate  (intracellular)
   Genes: ACLA_047070
   KEGG R00344

25. Isocitrate:NADP+ oxidoreductase (MNXR35657_i), EC 1.1.1.42
   H(+) + oxalatosuccinate(3-) + NADPH <=> NADP(+) + isocitrate(3-)  (intracellular)
   Genes: ACLA_036650 or ACLA_022670 or ACLA_088150
   KEGG R01899

26. isocitrate hydro-lyase (cis-aconitate-forming) (MNXR30609_i), EC 4.2.1.3
   H2O + cis-aconitate(3-) <=> isocitrate(3-)  (intracellular)
   Genes: ACLA_027760 or acoA [ACLA_086180]
   KEGG R01900